EMBL GEMs Acinetobacter gyllenbergii NIPH 230: Lipids
Organism: Acinetobacter gyllenbergii NIPH 230
4 reactions and 2 genes.
The model file names no subsystems; reactions are grouped by the subsystem or pathway that their identifiers have in BiGG, VMH, KEGG or MetaCyc, so a group may be only a fragment of its pathway.

1. Acetyl CoA C acyltransferase  decanoyl CoA (ACACT5r_1), EC 2.3.1.16
   Acetyl-CoA + Decanoyl CoA <-> 3-Oxododecanoyl-CoA + Coenzyme A  (cytosol)

2. Acetyl CoA C acyltransferase  dodecanoyl CoA (ACACT6r_1)
   Acetyl-CoA + Dodecanoyl CoA n C120CoA <-> 3-Oxotetradecanoyl-CoA + Coenzyme A  (cytosol)

3. Acyl CoA dehydrogenase  decanoyl CoA (ACOAD4_1), EC 1.1.1, 1.3.99.3
   Nicotinamide adenine dinucleotide + Decanoyl CoA <-> Trans-Dec-2-enoyl-CoA + H+ + Nicotinamide adenine dinucleotide - reduced  (cytosol)
   Genes: NG55_RS11315 or WP_023270081.1

4. Acyl CoA dehydrogenase  dodecanoyl CoA (ACOAD5_1)
   Nicotinamide adenine dinucleotide + Dodecanoyl CoA n C120CoA <-> H+ + Nicotinamide adenine dinucleotide - reduced + Trans Dodec 2 enoyl CoA  (cytosol)
   Genes: NG55_RS11315 or WP_023270081.1

Genes: NG55_RS11315, WP_023270081.1